One subsystem of AGORA2 Erysipelothrix rhusiopathiae ATCC 19414, a genome-scale metabolic model of Erysipelothrix rhusiopathiae ATCC 19414, version 2.01: 5 reactions and 5 genes.

- CoA + H+ + Hydroxymethylglutaryl-CoA ⇌ Acetoacetyl-CoA + Acetyl-CoA + H2O in the cytosol. Hydroxymethylglutaryl CoA synthase (EC 2.3.3.10), encoded by HMPREF0357_RS03685.
- ATP + (R)-mevalonate → (R)-5-phosphonatomevalonate(3-) + ADP + H+ in the cytosol. Mevalonate Kinase (ATP) Cytosol, encoded by HMPREF0357_RS04240.
- (R)-5-phosphonatomevalonate(3-) + ATP → (R)-5-Diphosphomevalonate + ADP in the cytosol. Phosphomevalonate Kinase, Cytosol, encoded by HMPREF0357_RS04250.
- (R)-5-Diphosphomevalonate + ATP → ADP + CO2 + Isopentenyl diphosphate + phosphate in the cytosol. Diphosphomevalonate Decarboxylase, Cytosol, encoded by HMPREF0357_RS04245.
- Isopentenyl diphosphate ⇌ Dimethylallyl diphosphate in the cytosol. Isopentenyl-Diphosphate D-Isomerase (EC 5.3.3.2), encoded by HMPREF0357_RS04255.

Genes: HMPREF0357_RS04245, HMPREF0357_RS03685, HMPREF0357_RS04255, HMPREF0357_RS04240, HMPREF0357_RS04250

Subsystem: Squalene and cholesterol synthesis